Organism: Physcomitrium patens
Source: MapMan bin assignment (MapMan store resource 542)

Genes assigned to this bin (2):
- pp3c12_18570v3.1
- pp3c27_7140v3.1

MapMan bin: Coenzyme metabolism > lipoic acid biosynthesis > lipoyltransferase
Identifier: 7.15.2
Parent bin: Coenzyme metabolism > lipoic acid biosynthesis
